MapMan bin: Secondary metabolism > betaines > glycinebetaine biosynthesis > choline monooxygenase
Species: Brachypodium distachyon
Database: MapMan bin assignment (PLAZA 5.0)
Identifier: 9.3.1.1
Parent bin: Secondary metabolism > betaines > glycinebetaine biosynthesis

Genes assigned to this bin (1):
- LOC100839185 (choline monooxygenase, chloroplastic)
